# LOC107808166 targets (part 1 of 3)

Organism: Nicotiana tabacum
Source: PlantRegMap

Genes with the motif in their promoter (4255):
LOC107816122, LOC107811958, LOC107786187, LOC107767747, LOC107811624, LOC107803223, LOC107766557, LOC107789469, LOC107827711, LOC107832553, LOC107779983, LOC107802592, LOC107820047, LOC107821115, LOC107830761, LOC107828238, LOC107765553, LOC107762037, LOC107811050, LOC107809419, LOC107759358, LOC107789765, LOC107822034, LOC107828116, LOC107825231,
LOC107825618, LOC107784677, LOC107817703, LOC107812208, LOC107781766, LOC107818180, LOC107802198, LOC107784080, LOC107790463, LOC107795889, LOC107791442, LOC107773845, LOC107818442, LOC107802059, LOC107832506, LOC107791084, LOC107824010, LOC107818630, LOC107812369, LOC107764588, LOC107761628, LOC107764943, LOC107830095, LOC107766203, LOC107776922,
LOC107773923, LOC107765088, LOC107820189, LOC107831374, LOC107762812, LOC107816280, LOC107830876, LOC107789750, LOC107810390, LOC107786823, LOC107788335, LOC107830020, LOC107777552, LOC107797314, LOC107768897, LOC107819634, LOC107798910, LOC107772165, LOC107775471, LOC107820961, LOC107809111, LOC107775443, LOC107792387, LOC107821788, LOC107773497,
LOC107806996, LOC107788727, LOC107791838, LOC107826379, LOC107785125, LOC107768888, LOC107766448, LOC107791748, LOC107763241, LOC107792018, LOC107825695, LOC107765467, LOC107826026, LOC107813615, LOC107823840, LOC107807058, LOC107829911, LOC107801780, LOC107830744, LOC107792277, LOC107813501, LOC107829732, LOC107825052, LOC107796304, LOC107811531,
LOC107798625, LOC107764624, LOC107777312, LOC107832759, LOC107768203, LOC107783137, LOC107813411, LOC107768250, LOC107799364, LOC107826853, LOC107764995, LOC107825644, LOC107808025, LOC107828840, LOC107808272, LOC107776314, LOC107795929, LOC107802988, LOC107792135, LOC107830771, LOC107774120, LOC107780870, LOC107786115, LOC107819719, LOC107808182,
LOC107769276, LOC107826743, LOC107828931, orf121b, LOC107825094, LOC107804708, LOC107794200, LOC107814342, LOC107767224, LOC107774020, LOC107802346, LOC107778809, LOC107791673, LOC107811427, LOC107807821, LOC107760353, LOC107787556, LOC107820681, LOC107814451, LOC107774052, LOC107809503, LOC107823807, LOC107805359, LOC107832052, LOC107802892,
LOC107794990, LOC107764879, LOC107827648, LOC107771510, LOC107783229, orf103e, LOC107774838, LOC107786372, LOC107762537, LOC107819077, LOC107796214, LOC107795579, LOC107806132, LOC107792388, LOC107774966, LOC107830155, LOC107785615, LOC107805584, LOC107770347, LOC107782840, LOC107798983, LOC107793774, LOC107779176, LOC107815828, LOC107799576,
LOC107832315, LOC107768776, LOC107803687, LOC107786428, LOC107817257, LOC107762844, LOC107772134, LOC107775844, LOC107779945, LOC107810400, LOC107761847, LOC107798470, TRNAS-AGA, LOC107819738, LOC107780127, LOC107804428, LOC107795685, LOC107795754, LOC107768726, LOC107827529, LOC107761978, LOC107768807, LOC107778616, LOC107793794, LOC107819547,
LOC107780826, LOC107819263, LOC107780720, LOC107769260, LOC107831064, LOC107760095, LOC107770967, LOC107764928, LOC107786952, LOC107778471, LOC107819828, LOC107773244, LOC107760867, LOC107777143, LOC107825650, LOC107798045, LOC107783029, LOC107787247, LOC107776986, LOC107791752, LOC107786208, LOC107802322, LOC107759290, LOC107776217, LOC107823589,
LOC107801760, LOC107772982, LOC107821515, LOC107820327, TRNAC-GCA, LOC107828526, LOC107765890, LOC107809820, LOC107762800, LOC107779513, LOC107831707, LOC107799339, LOC107782844, LOC107769181, LOC107803463, LOC107784830, LOC107760973, LOC107790544, LOC107790314, LOC107828633, LOC107831716, LOC107805158, LOC107809541, LOC107826832, LOC107772521,
LOC107812613, LOC107817820, LOC107793002, LOC107790170, LOC107798463, LOC107763228, LOC107767448, LOC107761733, LOC107802024, LOC107771679, LOC107822032, LOC107766381, LOC107771065, LOC107794268, LOC107817586, LOC107791020, LOC107825118, LOC107790211, LOC107788512, LOC107792807, LOC107771605, LOC107809132, LOC107782087, LOC107794117, LOC107769354,
LOC107789586, LOC107818143, LOC107772293, LOC107819043, LOC107772468, LOC107782505, LOC107812752, LOC107789870, LOC107792490, LOC107781184, LOC107801356, LOC107803001, LOC107819795, LOC107785914, LOC107772903, LOC107782228, LOC107767556, LOC107798162, LOC107820375, LOC107782393, psaC, LOC107772481, LOC107822694, LOC107769746, LOC107799581,
LOC107766939, LOC107776733, LOC107766477, LOC107810867, LOC107802157, LOC107812797, LOC107775382, LOC107831129, LOC107819976, LOC107774759, LOC107803657, LOC107817796, LOC107795128, LOC107772473, LOC107805848, LOC107767630, LOC107803695, LOC107814789, LOC107762079, LOC107809274, LOC107821972, LOC107794895, LOC107765750, LOC107811365, LOC107794634,
LOC107804319, LOC107815381, LOC107793768, LOC107771205, LOC107816077, LOC107822609, LOC107769030, LOC107822963, LOC107825710, LOC107773829, LOC107789738, LOC107783976, LOC107825569, LOC107775114, LOC107806219, LOC107770162, LOC107812103, LOC107820502, LOC107818335, LOC107815826, LOC107781276, LOC107795621, LOC107760869, LOC107802504, LOC107801538,
orf114b, LOC107802451, LOC107830834, LOC107816619, LOC107766372, LOC107775473, LOC107796408, LOC107782152, NitaCp076, LOC107779073, LOC107832179, LOC107810848, LOC107801881, LOC107818741, LOC107831370, LOC107817704, LOC107772998, LOC107789613, LOC107812073, LOC107780731, LOC107803127, LOC107760078, LOC107760544, LOC107782370, LOC107831493,
LOC107817458, LOC107831735, LOC107829195, LOC107783217, LOC107808017, LOC107794439, LOC107789967, LOC107766807, LOC107770198, LOC107776122, LOC107822455, LOC107799354, LOC107811086, LOC107770621, LOC107773563, LOC107767402, LOC107829857, LOC107760863, LOC107759845, LOC107796996, LOC107766191, LOC107825351, LOC107821602, LOC107768915, LOC107799924,
LOC107828296, LOC107796095, LOC107793411, LOC107829711, LOC107806225, LOC107788047, LOC107765109, LOC107761140, LOC107779863, LOC107789901, LOC107814268, LOC107795647, LOC107784577, LOC107782554, LOC107792652, LOC107770199, LOC107767583, LOC107822284, LOC107766007, LOC107815312, orf166a, LOC107805516, LOC107820401, LOC107807944, LOC107782604,
LOC107824399, LOC107765546, LOC107788861, LOC107766744, LOC107814986, LOC107806005, LOC107797606, LOC107775125, LOC107799014, LOC107815755, LOC107830502, LOC107782289, LOC107759522, LOC107830332, LOC107783839, LOC107794483, LOC107792648, LOC107790480, LOC107798173, LOC107764793, LOC107818718, LOC107795450, LOC107814204, LOC107775870, LOC107766563,
LOC107774464, LOC107795364, LOC107785170, LOC107831126, LOC107820797, LOC107779814, LOC107814205, LOC107819673, LOC107813322, LOC107792897, LOC107812982, LOC107802129, LOC107828212, LOC107794695, LOC107777997, LOC107761279, LOC107810332, LOC107800276, LOC107830438, LOC107765633, LOC107780132, LOC107830835, LOC107772763, LOC107786264, LOC107800063,
LOC107776026, LOC107817237, LOC107778332, LOC107782140, LOC107807893, LOC107829799, LOC107777958, LOC107828133, LOC107828766, LOC107805027, LOC107811970, LOC107761631, LOC107789386, LOC107825624, LOC107787570, LOC107787730, LOC107762155, LOC107823388, LOC107762919, LOC107831473, LOC107814447, LOC107825017, LOC107811942, LOC107809098, LOC107763363,
orf119c, LOC107799673, LOC107808655, LOC107818431, LOC107815456, LOC107799554, LOC107793578, LOC107831916, LOC107770745, LOC107781263, LOC107816530, LOC107816192, LOC107813840, LOC107772560, LOC107805061, LOC107760782, LOC107813495, LOC107769877, LOC107774676, LOC107760639, LOC107802250, LOC107798351, LOC107782931, LOC107828556, LOC107798235,
LOC107767957, LOC107769046, LOC107763337, LOC107791298, LOC107811719, LOC107781758, LOC107763424, LOC107774938, LOC107761561, LOC107832745, LOC107830086, LOC107787517, LOC107811166, LOC107829014, LOC107797578, LOC107789381, LOC107783440, LOC107809741, LOC107788897, LOC107793016, LOC107805888, LOC107819026, LOC107804338, LOC107814246, LOC107785134,
LOC107768547, LOC107781719, LOC107796970, LOC107792976, LOC107790521, LOC107771899, LOC107782119, LOC107784553, LOC107759190, LOC107793733, LOC107786360, LOC107806754, LOC107811525, LOC107779188, trnI, LOC107761599, LOC107787249, LOC107820871, LOC107809864, LOC107775690, LOC107791159, LOC107793513, LOC107789291, LOC107831620, LOC107805433,
LOC107778470, LOC107807352, LOC107818078, LOC107794028, LOC107797716, LOC107764646, LOC107778995, LOC107824610, LOC107777897, LOC107828481, LOC107832469, LOC107812900, LOC107821154, LOC107819055, TRNAA-UGC, LOC107793175, LOC107824257, LOC107806808, LOC107827378, LOC107811812, LOC107816548, LOC107786685, LOC107813709, LOC107806758, LOC107815331,
LOC107810557, LOC107814947, LOC107808372, LOC107821869, LOC107792048, LOC107759101, LOC107824988, LOC107830540, LOC107821534, LOC107793385, LOC107766678, LOC107784218, LOC107823101, LOC107807895, LOC107792977, LOC107785153, LOC107812450, LOC107795305, LOC107771061, LOC107802323, LOC107767783, LOC107770615, LOC107811621, LOC107768602, LOC107807876,
LOC107823903, LOC107795676, LOC107785557, LOC107782786, LOC107828589, LOC107782640, LOC107774857, LOC107788254, LOC107794564, LOC107817995, LOC107787311, LOC107794405, LOC107795321, LOC107759872, LOC107822028, LOC107829081, LOC107813763, LOC107811939, LOC107826567, LOC107803789, LOC107822738, LOC107782274, LOC107810875, LOC107792996, LOC107820473,
LOC107810190, LOC107785556, LOC107830552, LOC107803291, LOC107800040, LOC107812355, LOC107809139, LOC107825833, LOC107779204, LOC107784026, LOC107804912, LOC107817685, LOC107779488, LOC107831521, LOC107763982, LOC107811555, LOC107784023, LOC107764113, LOC107760464, LOC107793286, LOC107811654, LOC107778323, LOC107760672, LOC107809746, LOC107772885,
LOC107781710, LOC107781047, LOC107790145, LOC107794636, LOC107805059, orf123, LOC107784788, LOC107828929, LOC107773949, LOC107777753, orf143, LOC107814140, LOC107771002, LOC107809014, LOC107766883, LOC107826807, LOC107817423, LOC107786355, LOC107828399, LOC107795057, LOC107814622, LOC107785182, LOC107806099, NitaCr112, LOC107832069,
LOC107825994, LOC107818438, LOC107790539, LOC107785963, LOC107813151, LOC107792009, LOC107823259, LOC107802819, LOC107782768, LOC107775494, LOC107781674, LOC107793300, LOC107791791, LOC107800052, LOC107798550, LOC107797197, LOC107812864, LOC107773471, LOC107822810, TRNAL-UAG, LOC107801914, LOC107813141, LOC107760004, LOC107824822, LOC107819191,
LOC107787682, LOC107813842, LOC107794101, LOC107831088, LOC107784660, LOC107792323, LOC107765292, LOC107763298, LOC107775822, LOC107832098, LOC107798183, LOC107783102, LOC107813460, LOC107788692, LOC107788326, LOC107827823, LOC107789224, LOC107804245, LOC107794279, LOC107800447, LOC107828936, trnG(gcc), LOC107792545, LOC107818807, LOC107800298,
LOC107786359, LOC107770334, LOC107772399, LOC107821190, LOC107762751, LOC107792801, LOC107781493, LOC107787095, LOC107785935, LOC107811559, LOC107763567, LOC107808511, LOC107811119, LOC107822804, LOC107806864, LOC107780619, LOC107798357, LOC107792603, LOC107788923, LOC107786073, TRNAE-CUC, LOC107763581, LOC107829602, LOC107786867, LOC107770508,
LOC107802138, LOC107786492, LOC107792409, LOC107828857, LOC107785308, LOC107766354, LOC107793590, LOC107823140, LOC107811871, LOC107824922, LOC107784253, TRNAQ-UUG, LOC107759492, LOC107801446, LOC107770623, LOC107825110, LOC107779104, LOC107799392, LOC107760623, LOC107765009, LOC107808234, LOC107806614, LOC107789171, LOC107803536, LOC107824905,
LOC107798027, LOC107788859, LOC107822215, LOC107820674, LOC107823909, LOC107826641, LOC107769922, LOC107800069, LOC107813343, LOC107815093, LOC107831583, LOC107830255, LOC107795284, LOC107765428, LOC107765845, LOC107831091, LOC107791511, LOC107778305, LOC107817049, LOC107820408, LOC107811187, LOC107830578, LOC107800879, LOC107763406, LOC107770746,
LOC107815185, LOC107828037, LOC107775720, LOC107782020, LOC107786908, LOC107769021, LOC107810906, LOC107807444, LOC107831031, LOC107790554, LOC107783677, LOC107831141, LOC107788059, LOC107769859, LOC107774013, LOC107792765, LOC107813761, LOC107768938, LOC107776938, LOC107785729, LOC107767183, LOC107777889, LOC107812328, LOC107789581, LOC107821336,
LOC107787868, LOC107774832, LOC107820049, LOC107829362, LOC107799071, LOC107775831, TRNAD-GUC, LOC107780722, LOC107815311, LOC107781650, LOC107783165, LOC107779923, LOC107780197, LOC107794042, LOC107774346, LOC107774014, LOC107779570, LOC107802158, LOC107773715, LOC107816866, LOC107763322, LOC107784857, LOC107785139, LOC107796237, LOC107817842,
LOC107821631, LOC107812858, LOC107820394, LOC107773280, LOC107784157, LOC107759260, LOC107785065, LOC107775924, LOC107793566, LOC107785566, LOC107784349, LOC107814079, LOC107762761, LOC107827883, LOC107792896, LOC107831252, LOC107823031, LOC107770030, LOC107791405, LOC107810655, LOC107799180, LOC107802865, LOC107813013, LOC107772179, LOC107799991,
LOC107759380, LOC107780674, LOC107813944, LOC107812375, LOC107774206, LOC107761699, LOC107818450, LOC107773157, LOC107803034, LOC107771485, LOC107817435, LOC107776461, LOC107802899, LOC107789567, LOC107783600, LOC107785303, LOC107819158, LOC107802665, LOC107782407, LOC107777424, LOC107781787, LOC107762033, LOC107788009, LOC107822090, LOC107794792,
LOC107767098, LOC107803972, LOC107794015, LOC107783266, LOC107791521, LOC107825174, LOC107816275, LOC107774972, LOC107808023, LOC107821920, LOC107787679, LOC107806965, LOC107811213, LOC107804755, LOC107760405, LOC107823503, LOC107805149, LOC107780424, LOC107818877, LOC107777583, LOC107760373, LOC107760414, LOC107772782, LOC107823389, LOC107804264,
LOC107806596, LOC107759001, LOC107823150, LOC107778823, LOC107781703, LOC107822720, LOC107760422, LOC107830694, LOC107819917, LOC107831814, LOC107792512, LOC107794798, LOC107768796, LOC107817873, LOC107764675, LOC107778574, LOC107797915, LOC107769277, LOC107795779, LOC107784506, LOC107787490, LOC107832544, LOC107760734, TRNAM-CAU, LOC107788118,
LOC107784319, LOC107821000, LOC107800002, LOC107795020, LOC107795081, LOC107812778, LOC107767071, LOC107796919, LOC107800549, LOC107787397, LOC107788498, LOC107797585, LOC107770890, LOC107826072, LOC107776036, LOC107791357, LOC107813240, LOC107787719, LOC107809785, LOC107822746, LOC107825804, LOC107760032, LOC107829563, LOC107808350, LOC107786727,
LOC107803939, LOC107823128, LOC107759454, LOC107792814, LOC107808902, LOC107790633, LOC107776529, LOC107798294, LOC107824009, LOC107800303, LOC107774323, LOC107820021, LOC107799785, LOC107819106, LOC107782787, LOC107804513, LOC107766963, LOC107763473, LOC107824273, LOC107771121, LOC107821739, LOC107776757, LOC107817003, LOC107800674, LOC107806080,
LOC107767111, LOC107821220, LOC107794148, LOC107785635, LOC107816395, LOC107815751, LOC107772872, LOC107822182, LOC107811369, LOC107782644, LOC107802214, LOC107819241, LOC107814891, LOC107774181, LOC107830915, LOC107822684, LOC107826591, LOC107804566, LOC107762390, LOC107802362, LOC107769690, LOC107771916, LOC107775345, LOC107794642, LOC107792731,
LOC107768266, LOC107792258, LOC107802500, LOC107787533, LOC107824613, LOC107775149, LOC107821359, LOC107776297, LOC107824112, LOC107814071, LOC107815961, LOC107813605, LOC107796885, LOC107773066, LOC107782698, LOC107818185, LOC107793366, LOC107792031, LOC107784970, LOC107788188, LOC107784838, LOC107812751, LOC107789214, LOC107791116, LOC107809499,
LOC107822014, LOC107809987, LOC107810228, LOC107768314, LOC107761577, LOC107794536, LOC107767581, LOC107825462, LOC107809337, LOC107762875, LOC107817168, LOC107759063, LOC107805820, LOC107779417, LOC107760152, LOC107828620, LOC107831055, LOC107824222, orf104c, LOC107815812, LOC107783914, LOC107805594, LOC107831878, LOC107793394, LOC107760434,
LOC107801218, LOC107828387, LOC107831747, LOC107832275, LOC107805595, LOC107763304, LOC107782262, LOC107776998, LOC107784188, LOC107805678, LOC107781335, LOC107778111, LOC107812915, LOC107786343, LOC107789400, LOC107805151, LOC107799602, LOC107759356, LOC107828641, LOC107807829, LOC107804480, LOC107767159, LOC107778142, LOC107790068, LOC107772290,
LOC107801759, LOC107808371, LOC107788243, LOC107812468, LOC107812757, LOC107789511, LOC107786647, LOC107762124, LOC107786704, LOC107799705, LOC107821196, LOC107803525, LOC107816039, LOC107825376, LOC107795827, LOC107774812, LOC107790666, LOC107799459, LOC107786652, LOC107829676, LOC107779951, LOC107818771, LOC107830101, LOC107767742, LOC107780457,
LOC107811874, LOC107781168, LOC107799742, LOC107807170, LOC107783446, LOC107782021, LOC107809241, LOC107775988, LOC107800810, LOC107790075, LOC107828644, LOC107832184, LOC107825463, LOC107827386, LOC107784260, LOC107795273, LOC107767372, LOC107816393, LOC107792175, TRNAV-AAC, LOC107791304, LOC107785219, LOC107759992, LOC107804246, LOC107794399,
LOC107780229, LOC107758979, LOC107790359, LOC107779996, LOC107824272, LOC107788077, LOC107818130, LOC107778197, LOC107759271, LOC107762872, LOC107825454, LOC107769860, LOC107782850, LOC107800053, TRNAL-CAA, LOC107827833, LOC107799047, LOC107811250, LOC107812568, LOC107778868, LOC107808791, LOC107807048, LOC107768538, LOC107789540, LOC107815275,
LOC107804711, LOC107804549, LOC107788909, LOC107768137, LOC107793504, LOC107778836, LOC107776754, LOC107795160, LOC107768506, LOC107784038, LOC107787351, LOC107766413, LOC107775380, LOC107815333, LOC107821668, LOC107764704, LOC107777861, LOC107815125, LOC107799939, LOC107827026, LOC107774087, LOC107784254, LOC107780949, LOC107803767, LOC107804177,
LOC107786674, LOC107784557, LOC107808287, LOC107759884, LOC107774504, LOC107780690, LOC107771338, LOC107819459, LOC107808468, LOC107777628, LOC107805400, LOC107790164, LOC107824883, LOC107832795, LOC107824958, LOC107771760, LOC107826098, LOC107805451, LOC107790316, LOC107826385, LOC107819001, LOC107778575, LOC107802588, LOC107806371, LOC107770979,
LOC107807594, LOC107760568, LOC107775873, LOC107789182, LOC107760825, LOC107759810, LOC107787581, LOC107797348, LOC107832534, LOC107761990, LOC107781601, LOC107813837, LOC107759742, LOC107818512, LOC107774486, TRNAI-AAU, LOC107822263, LOC107765782, LOC107769219, LOC107830704, LOC107773194, LOC107820205, LOC107805732, LOC107810463, LOC107794220,
LOC107795147, LOC107764820, LOC107764846, LOC107796790, LOC107791695, LOC107775617, LOC107773723, orf239, LOC107767853, LOC107789841, LOC107806249, LOC107760112, LOC107817753, LOC107820164, LOC107781761, LOC107821992, LOC107783089, LOC107820558, LOC107794735, LOC107781180, LOC107812259, LOC107790734, LOC107763964, LOC107780183, LOC107788185,
LOC107815020, LOC107783844, LOC107783531, LOC107778417, LOC107789623, LOC107818985, LOC107806901, LOC107817438, LOC107817996, LOC107802397, LOC107806871, LOC107769898, LOC107831585, LOC107772057, LOC107798975, LOC107804396, LOC107795525, LOC107773913, LOC107770458, LOC107770167, LOC107813389, LOC107820085, LOC107829210, LOC107792755, LOC107759366,
LOC107816017, LOC107770111, LOC107822373, LOC107821203, LOC107815787, LOC107799146, LOC107794371, LOC107760280, LOC107828977, LOC107770499, LOC107761266, NitaCr111, LOC107815692, LOC107765355, LOC107797506, LOC107784885, LOC107800246, LOC107826914, LOC107793129, LOC107798643, LOC107781800, LOC107762102, LOC107784918, LOC107803830, LOC107760784,
LOC107803395, LOC107815396, LOC107795950, LOC107794455, LOC107805765, LOC107821863, LOC107775468, LOC107783876, LOC107804766, LOC107761530, LOC107814452, LOC107810500, LOC107830759, LOC107810005, LOC107814551, LOC107776488, LOC107799350, LOC107764845, LOC107759951, LOC107796430, LOC107807304, LOC107828188, LOC107763989, LOC107785916, LOC107824880,
LOC107797012, LOC107824817, LOC107768480, LOC107822791, LOC107815316, LOC107768603, LOC107808841, LOC107793459, LOC107766788, rrn18, LOC107811280, LOC107772171, LOC107788388, LOC107800793, LOC107827416, LOC107818281, LOC107805796, LOC107817352, LOC107792246, LOC107760369, LOC107811009, LOC107819268, LOC107818015, LOC107759952, LOC107777070,
LOC107761775, LOC107800619, LOC107821555, LOC107797350, LOC107774069, LOC107805103, LOC107763253, LOC107831153, LOC107815584, LOC107795348, orf101b, LOC107770828, LOC107762965, LOC107779744, LOC107761455, LOC107831956, LOC107788310, LOC107789396, LOC107780447, LOC107804391, LOC107792266, LOC107801006, LOC107774413, LOC107793108, LOC107767986
